MapMan bin: Phytohormone action > ethylene
Species: Triticum turgidum
Database: MapMan bin assignment (PLAZA 5.0)
Identifier: 11.5
Parent bin: Phytohormone action
Child terms with annotated genes: Phytohormone action > ethylene > biosynthesis (22); Phytohormone action > ethylene > perception and signal transduction (56)

Phytohormone action > ethylene > biosynthesis (22):
TRITD1Av1G035120, TRITD1Av1G035170, TRITD1Bv1G047240, TRITD2Av1G234510, TRITD2Av1G287590, TRITD2Bv1G196680, TRITD2Bv1G256450, TRITD3Av1G032750, TRITD3Bv1G040100, TRITD4Av1G054290, TRITD4Av1G165680, TRITD4Av1G187630, TRITD4Bv1G018890, TRITD4Bv1G119170, TRITD5Av1G147230, TRITD5Bv1G136780, TRITD5Bv1G136790, TRITD6Av1G196690, TRITD6Bv1G190460, TRITD7Av1G197330, TRITD7Bv1G148200, TRITD7Bv1G222290

Phytohormone action > ethylene > perception and signal transduction (56):
TRITD1Av1G039460, TRITD1Bv1G052020, TRITD2Av1G000170, TRITD2Av1G026020, TRITD2Av1G190620, TRITD2Av1G197740, TRITD2Bv1G001000, TRITD2Bv1G034080, TRITD2Bv1G040170, TRITD2Bv1G156380, TRITD2Bv1G161410, TRITD3Av1G167530, TRITD3Av1G232090, TRITD3Av1G234020, TRITD3Bv1G145790, TRITD3Bv1G219610, TRITD3Bv1G222990, TRITD4Av1G066070, TRITD4Av1G173290, TRITD4Av1G194970, TRITD4Av1G195280, TRITD4Av1G202650, TRITD4Av1G216740, TRITD4Av1G216910, TRITD4Av1G252620,
TRITD4Bv1G002590, TRITD4Bv1G010840, TRITD4Bv1G011070, TRITD4Bv1G030230, TRITD4Bv1G109700, TRITD4Bv1G203580, TRITD4Bv1G203600, TRITD5Av1G000450, TRITD5Av1G119960, TRITD5Av1G159810, TRITD5Av1G187350, TRITD5Av1G221040, TRITD5Av1G255060, TRITD5Bv1G000410, TRITD5Bv1G099240, TRITD5Bv1G150070, TRITD5Bv1G177050, TRITD5Bv1G218900, TRITD6Av1G082910, TRITD6Av1G179750, TRITD6Av1G198620, TRITD6Av1G220960, TRITD6Bv1G086600, TRITD6Bv1G168450, TRITD6Bv1G193080,
TRITD6Bv1G201410, TRITD6Bv1G221990, TRITD7Av1G091960, TRITD7Av1G203840, TRITD7Bv1G068380, TRITD7Bv1G157280
